Pathway: Phosphotransferase system (PTS) - Streptomyces endophytica
KEGG pathway seng02060
Organism: Streptomyces endophytica (Prokaryotes > Bacteria > Actinomycetota > Streptomyces)
Derived from the reference map by orthology, which does not show that the pathway is active here.
Class: Environmental Information Processing > Membrane transport

The phosphoenolpyruvate (PEP)-dependent phosphotransferase system (PTS) is a major mechanism used by bacteria for uptake of carbohydrates, particularly hexoses, hexitols, and disaccharides, where the source of energy is from PEP. The PTS consists of two general components, enzyme I (EI) and histidine phosphocarrier protein (HPr), and of membrane-bound sugar specific permeases (enzymes II). Each enzyme II (EII) complex consists of one or two hydrophobic integral membrane domains (domains C and D) and two hydrophilic domains (domains A and B). EII complexes may exist as distinct proteins or as a single multidomain protein. The PTS catalyzes the uptake of carbohydrates and their conversion into their respective phosphoesters during transport. There are four successive phosphoryl transfers in the PTS. Initial autophosphorylation of EI, using PEP as a substrate, is followed by transfer of the phosphoryl group from EI to HPr. EIIA catalyzes the self-phosphoryl transfer from HPr after which the phosphoryl group is transferred to histidine or cysteine residues of EIIB. The sugar is transported through the membrane-bound EIIC and is phosphorylated by the appropriate sugar-specific EIIB.

## Interactions and regulation (reference wiring, genes placed by orthology)
ptsP activates OJ254_00190 [ptsH] by phosphorylation.
OJ254_00190 [ptsH] activates OJ254_22555 [crr], OJ254_13820 [nagE]/OJ254_13825 [nagE], OJ254_05880 [scrA] and OJ254_30445 [ulaC] by phosphorylation.
OJ254_22555 [crr] is linked to D-Glucose 6-phosphate (relation type not given).
OJ254_13820 [nagE]/OJ254_13825 [nagE] is linked to N-Acetyl-D-glucosamine 6-phosphate (relation type not given).
OJ254_22555 [crr] is linked to Maltose 6'-phosphate/D-Glucose 6-phosphate (relation type not given).
OJ254_05880 [scrA] is linked to Sucrose 6-phosphate (relation type not given).
OJ254_22555 [crr] is linked to Arbutin 6-phosphate/Salicin 6-phosphate/6-Phospho-beta-D-glucosyl-(1,4)-D-glucose (relation type not given).
OJ254_22555 [crr] is linked to N-Acetylmuramic acid 6-phosphate (relation type not given).
OJ254_22555 [crr] is linked to alpha,alpha'-Trehalose 6-phosphate (relation type not given).
OJ254_30445 [ulaC] is linked to L-Ascorbate 6-phosphate (relation type not given).
D-Glucose is linked to OJ254_22555 [crr] (relation type not given).
N-Acetyl-D-glucosamine is linked to OJ254_13820 [nagE]/OJ254_13825 [nagE] (relation type not given).
Maltose/D-Glucose is linked to OJ254_22555 [crr] (relation type not given).
Sucrose is linked to OJ254_05880 [scrA] (relation type not given).
Arbutin/Salicin/Cellobiose is linked to OJ254_22555 [crr] (relation type not given).
alpha,alpha-Trehalose is linked to OJ254_22555 [crr] (relation type not given).
N-Acetylmuramate is linked to OJ254_22555 [crr] (relation type not given).
Ascorbate is linked to OJ254_30445 [ulaC] (relation type not given).

## Genes
ptsP (OJ254_22550): phosphoenolpyruvate--protein phosphotransferase [K08483; EC 2.7.3.9]
OJ254_00190: HPr family phosphocarrier protein [K02784]
OJ254_22555: PTS glucose transporter subunit IIA [K02777; EC 2.7.1.-]
OJ254_13820: PTS transporter subunit EIIC [K02804; EC 2.7.1.193]
OJ254_13825: PTS transporter subunit EIIC [K02804; EC 2.7.1.193]
OJ254_05880: PTS transporter subunit EIIC [K02810; EC 2.7.1.211]
OJ254_30445: PTS sugar transporter subunit IIA [K02821; EC 2.7.1.194]

## Compounds on the reference map, across all species
Pyruvate; D-Glucose; Ascorbate; Phosphoenolpyruvate; Sucrose; D-Glucose 6-phosphate; D-Fructose; D-Galactose; N-Acetyl-D-glucosamine; D-Mannose; Cellobiose; Maltose; Lactose; D-Mannose 6-phosphate; D-Glucosamine; D-Glucosamine 6-phosphate; D-Fructose 1,6-bisphosphate; N-Acetyl-D-glucosamine 6-phosphate; Mannitol; D-Mannitol 1-phosphate; alpha,alpha'-Trehalose 6-phosphate; Nitrogen; D-Sorbitol; alpha,alpha-Trehalose; D-Fructose 1-phosphate; Sorbitol 6-phosphate; D-Galactose 6-phosphate; N-Acetyl-D-galactosamine; Salicin; Sorbose; Chitobiose; Galactitol; D-Glucoside; D-Galactosamine; N-Acetylmuramate; Sorbose 1-phosphate; Maltose 6'-phosphate; 2-Amino-2-deoxy-D-gluconate; 6-Phospho-beta-D-glucosyl-(1,4)-D-glucose; Lactose 6'-phosphate; Arbutin; Arbutin 6-phosphate; Salicin 6-phosphate; Galactitol 1-phosphate; N-Acetyl-D-galactosamine 6-phosphate; D-Galactosamine 6-phosphate; 2-O-(alpha-D-Mannosyl)-D-glycerate; L-Ascorbate 6-phosphate; Fructoselysine; Fructoselysine 6-phosphate; Sucrose 6-phosphate; N-Acetylmuramic acid 6-phosphate; 2-O-(6-Phospho-alpha-mannosyl)-D-glycerate; D-Glucosaminate-6-phosphate; Glucoselysine; Glucoselysine-6-phosphate; N,N'-Diacetylchitobiose 6'-phosphate

## Related pathways
Fructose and mannose metabolism
